Pantothenate and CoA biosynthesis - Paenibacillus pabuli
KEGG pathway ppab00770
Organism: Paenibacillus pabuli (Prokaryotes > Bacteria > Bacilli > Paenibacillus)
Genes are placed on KEGG's reference pathway by orthology. The organism may not use every step.
Class: Metabolism > Metabolism of cofactors and vitamins

Pantothenate biosynthesis, valine/L-aspartate => pantothenate (module M00119, complete in this genome)
Step 1: L-Valine <=> 3-Methyl-2-oxobutanoic acid. L-Valine + 2-Oxoglutarate <=> 3-Methyl-2-oxobutanoic acid + L-Glutamate (R01214, EC 2.6.1.42). Catalysed by branched-chain amino acid aminotransferase: ilvE (KET34_27625).
Step 2: 3-Methyl-2-oxobutanoic acid => 2-Dehydropantoate. 5,10-Methylenetetrahydrofolate + 3-Methyl-2-oxobutanoic acid + H2O <=> Tetrahydrofolate + 2-Dehydropantoate (R01226, EC 2.1.2.11). Catalysed by 3-methyl-2-oxobutanoate hydroxymethyltransferase: panB (KET34_21985).
Step 3: 2-Dehydropantoate <=> (R)-Pantoate. (R)-Pantoate + NADP+ <=> 2-Dehydropantoate + NADPH + H+ (R02472, EC 1.1.1.169). Catalysed by 2-dehydropantoate 2-reductase: KET34_24260, KET34_04195, KET34_04915, KET34_18750, KET34_20115.
Step 4: New starting compound: L-Aspartate => beta-Alanine. L-Aspartate <=> beta-Alanine + CO2 (R00489, EC 4.1.1.11). Catalysed by aspartate 1-decarboxylase: KET34_21975.
Step 5: (R)-Pantoate + beta-Alanine => Pantothenate. ATP + (R)-Pantoate + beta-Alanine <=> AMP + Diphosphate + Pantothenate (R02473, EC 6.3.2.1). Catalysed by pantoate--beta-alanine ligase: panC (KET34_21980).

Coenzyme A biosynthesis, pantothenate => CoA (module M00120, complete in this genome)
Step 1: Pantothenate => D-4'-Phosphopantothenate. ATP + Pantothenate <=> ADP + D-4'-Phosphopantothenate (R03018, EC 2.7.1.33). Catalysed by type I pantothenate kinase: coaA (KET34_09280); type III pantothenate kinase: KET34_00320.
Step 2: D-4'-Phosphopantothenate => (R)-4'-Phosphopantothenoyl-L-cysteine. CTP + D-4'-Phosphopantothenate + L-Cysteine <=> CMP + Diphosphate + (R)-4'-Phosphopantothenoyl-L-cysteine (R04231, EC 6.3.2.5). Catalysed by phosphopantothenoylcysteine decarboxylase / phosphopantothenate---cysteine ligase: coaBC (KET34_23490).
Step 3: (R)-4'-Phosphopantothenoyl-L-cysteine => Pantetheine 4'-phosphate. (R)-4'-Phosphopantothenoyl-L-cysteine <=> Pantetheine 4'-phosphate + CO2 (R03269, EC 4.1.1.36). Catalysed by phosphopantothenoylcysteine decarboxylase / phosphopantothenate---cysteine ligase: coaBC.
Step 4: Pantetheine 4'-phosphate <=> Dephospho-CoA. ATP + Pantetheine 4'-phosphate <=> Diphosphate + Dephospho-CoA (R03035, EC 2.7.7.3). Catalysed by pantetheine-phosphate adenylyltransferase: coaD (KET34_12360).
Step 5: Dephospho-CoA => CoA. ATP + Dephospho-CoA <=> ADP + CoA (R00130, EC 2.7.1.24). Catalysed by dephospho-CoA kinase: KET34_10585.

Pyrimidine degradation, uracil => beta-alanine, thymine => 3-aminoisobutanoate (module M00046, complete in this genome)
Step 1: Uracil <=> 5,6-Dihydrouracil. 5,6-Dihydrouracil + NAD+ <=> Uracil + NADH + H+ (R00977, EC 1.3.1.1). Catalysed by dihydropyrimidine dehydrogenase (NAD+) subunit PreT: KET34_31600; dihydropyrimidine dehydrogenase (NAD+) subunit PreA: preA (KET34_31595).
Step 2: 5,6-Dihydrouracil => 3-Ureidopropionate. 5,6-Dihydrouracil + H2O <=> 3-Ureidopropionate (R02269, EC 3.5.2.2). Catalysed by dihydropyrimidinase: hydA (KET34_31590).
Step 3: 3-Ureidopropionate => beta-Alanine. 3-Ureidopropionate + H2O <=> beta-Alanine + CO2 + Ammonia (R00905, EC 3.5.1.6). Catalysed by beta-ureidopropionase: KET34_31605.
Step 4: New starting compound: Thymine => (R)-5,6-Dihydrothymine. (R)-5,6-Dihydrothymine + NAD+ <=> Thymine + NADH + H+ (R11026, EC 1.3.1.1). Catalysed by dihydropyrimidine dehydrogenase (NAD+) subunit PreT: KET34_31600; dihydropyrimidine dehydrogenase (NAD+) subunit PreA: preA.
Step 5: (R)-5,6-Dihydrothymine => (R)-3-Ureidoisobutyrate. (R)-5,6-Dihydrothymine + H2O <=> (R)-3-Ureidoisobutyrate (R03055, EC 3.5.2.2). Catalysed by dihydropyrimidinase: hydA.
Step 6: (R)-3-Ureidoisobutyrate => (R)-3-Amino-2-methylpropanoate. (R)-3-Ureidoisobutyrate + H2O <=> (R)-3-Amino-2-methylpropanoate + CO2 + Ammonia (R04666, EC 3.5.1.6). Catalysed by beta-ureidopropionase: KET34_31605.

Further reactions
3-Aminopropanal => beta-Alanine. 3-Aminopropanal + NAD+ + H2O <=> beta-Alanine + NADH + H+ (R00904, EC 1.2.1.3). Catalysed by aldehyde dehydrogenase (NAD+): KET34_17215.
CoA + Apo-[acyl-carrier protein] => Acyl-carrier protein + Adenosine 3',5'-bisphosphate. CoA + Apo-[acyl-carrier protein] <=> Adenosine 3',5'-bisphosphate + Acyl-carrier protein (R01625, EC 2.7.8.7, 2.7.8.-). Catalysed by holo-[acyl-carrier protein] synthase: acpS (KET34_03480); 4'-phosphopantetheinyl transferase: KET34_02795, KET34_33245.
Pyruvate => (S)-2-Acetolactate. (S)-2-Acetolactate + CO2 <=> 2 Pyruvate (R00226, EC 2.2.1.6). Catalysed by acetolactate synthase I/II/III large subunit: ilvB (KET34_09450), KET34_10380; acetolactate synthase I/III small subunit: ilvN (KET34_09455).
(S)-2-Acetolactate => (R)-2,3-Dihydroxy-3-methylbutanoate. (R)-2,3-Dihydroxy-3-methylbutanoate + NADP+ <=> (S)-2-Acetolactate + NADPH + H+ (R04439, EC 1.1.1.86). Catalysed by ketol-acid reductoisomerase: ilvC (KET34_09460).
(R)-2,3-Dihydroxy-3-methylbutanoate => 3-Methyl-2-oxobutanoic acid. (R)-2,3-Dihydroxy-3-methylbutanoate <=> 3-Methyl-2-oxobutanoic acid + H2O (R04441, EC 4.2.1.9). Catalysed by dihydroxy-acid dehydratase: ilvD (KET34_27280), ilvD (KET34_18235).
Pantetheine => Pantetheine 4'-phosphate. ATP + Pantetheine <=> ADP + Pantetheine 4'-phosphate (R02971, EC 2.7.1.33). Catalysed by type I pantothenate kinase: coaA; type III pantothenate kinase: KET34_00320.
N-((R)-Pantothenoyl)-L-cysteine => (R)-4'-Phosphopantothenoyl-L-cysteine. ATP + N-((R)-Pantothenoyl)-L-cysteine <=> ADP + (R)-4'-Phosphopantothenoyl-L-cysteine (R04391, EC 2.7.1.33). Catalysed by type I pantothenate kinase: coaA; type III pantothenate kinase: KET34_00320.

Modules complete in this genome
Valine/isoleucine biosynthesis, pyruvate => valine / 2-oxobutanoate => isoleucine (M00019)
Pyrimidine degradation, uracil => beta-alanine, thymine => 3-aminoisobutanoate (M00046)
Pantothenate biosynthesis, valine/L-aspartate => pantothenate (M00119)
Coenzyme A biosynthesis, pantothenate => CoA (M00120)
